Pathway: Cationic antimicrobial peptide (CAMP) resistance - Prevotella sp. oral taxon 299
KEGG pathway pro01503
Organism: Prevotella sp. oral taxon 299 (Prokaryotes > Bacteria > Bacteroidota > Prevotella)
The steps and any description are KEGG's general ones. This genome's genes are matched to them by orthology.
Class: Human Diseases > Drug resistance: antimicrobial

## Interactions and regulation (reference wiring, genes placed by orthology)
* Key: -> activation, -| inhibition, => induced expression, =| repressed expression, --- binding, -+- dissociation, ..> indirect effect, -/- lost interaction, ... state change.
* HMPREF0669_00492 [lpxA] -> KDO2-lipid A

## Genes
* HMPREF0669_01527: hypothetical protein [K01448; EC 3.5.1.28]
* HMPREF0669_01315: protease Do [K04771; EC 3.4.21.107]
* HMPREF0669_00949: efflux transporter, RND family, MFP subunit [K03585]
* HMPREF0669_00052: efflux transporter, RND family, MFP subunit [K03585]
* HMPREF0669_00492: acyl-[acyl-carrier-protein]-UDP-N-acetylglucosamine O-acyltransferase [K00677; EC 2.3.1.129]
